N-acetylneuraminate degradation in Sodaliphilus pleomorphus

Class: Amino-sugar metabolism. Proteins placed by automatic annotation (unreviewed entries).

Sub-pathway: D-fructose 6-phosphate from N-acetylneuraminate
Step 5 of 5: glucosamine-6-phosphate deaminase (EC 3.5.99.6). Genes: nagB (FYJ29_02410, A0A6L5XBN8)
  alpha-D-glucosamine 6-phosphate + H2O = beta-D-fructose 6-phosphate + NH4(+) [RHEA:12172]
